LPS core biosynthesis in Cribrihabitans marinus

Class: Bacterial outer membrane biogenesis. Proteins placed by automatic annotation (unreviewed entries).

Member: lipid IVA 3-deoxy-D-manno-octulosonic acid transferase (EC 2.4.99.12). Genes: SAMN05444007_102381 (A0A1H6TPL3), SAMN05444007_104143 (A0A1H6Y2U6)
  lipid IVA (E. coli) + CMP-3-deoxy-beta-D-manno-octulosonate = alpha-Kdo-(2->6)-lipid IVA (E. coli) + CMP + H(+) [RHEA:28066]
